A KEGG organism pathway
Organism: Photinus pyralis (common eastern firefly) (Eukaryotes > Animals > Insects > Coleoptera)
Projected from a reference pathway through KEGG orthologs, so not all of it need apply to this organism.

[Interactions and regulation (reference wiring, genes placed by orthology)]
  Hrs binds TSG101.
  Ran binds 116162879 [XPO1].
  Cdk9 phosphorylates Nelf-A/NELF-B/TH1 and spt4/Spt5.

[Genes]
  Fur2 (116163062): furin-like protease 2 [K01349; EC 3.4.21.75]
  116165621: furin-like protease 1, isoforms 1/1-X/2 isoform X1 [K01349; EC 3.4.21.75]
  Cdk9 (116174343): cyclin-dependent kinase 9 [K02211; EC 2.7.11.22, 2.7.11.23]
  nej (116168756): CREB-binding protein isoform X1 [K04498; EC 2.3.1.48]
  116170148: histone acetyltransferase KAT2A-like [K06062; EC 2.3.1.48]
  Ran (116175749): GTP-binding nuclear protein Ran [K07936]
  116180406: peptidyl-prolyl cis-trans isomerase NIMA-interacting 1 [K09578; EC 5.2.1.8]
  116161286: SWI/SNF-related matrix-associated actin-dependent regulator of chromatin subfamily B member 1-like [K11648]
  116162141: SWI/SNF-related matrix-associated actin-dependent regulator of chromatin subfamily B member 1-like isoform X1 [K11648]
  116180246: E3 SUMO-protein ligase RanBP2 [K12172; EC 2.3.2.-]
  Hrs (116178644): hepatocyte growth factor-regulated tyrosine kinase substrate isoform X1 [K12182]
  TSG101 (116182273): tumor susceptibility gene 101 protein [K12183]
  116169548: charged multivesicular body protein 4c-like [K12194]
  116182760: charged multivesicular body protein 4c-like [K12194]
  Vps20 (116176349): charged multivesicular body protein 6-A [K12195]
  116159227: suppressor protein of bem1/bed5 double mutants-like [K12196]
  Vps4 (116181052): vacuolar protein sorting-associated protein 4B [K12196]
  116163603: programmed cell death 6-interacting protein-like [K12200]
  116165641: programmed cell death 6-interacting protein-like [K12200]
  116162879: exportin-1 [K14290]
  116168276: nuclear pore complex protein Nup153 [K14296]
  Cpsf6 (116169905): cleavage and polyadenylation specificity factor subunit 6/7 [K14398]
  spt4 (116178910): transcription elongation factor SPT4 [K15171]
  Spt5 (116181713): transcription elongation factor SPT5 [K15172]
  Nelf-A (116177232): negative elongation factor A [K15179]
  NELF-B (116173437): negative elongation factor B [K15180]
  TH1 (116173941): negative elongation factor C/D [K15181]
  Su(Tpl) (116165949): RNA polymerase II elongation factor Ell [K15183]
  ear (116173925): YEATS domain-containing protein 1/3 [K15187]
  116160030: cyclin T [K15188]
  BicD (116173589): protein bicaudal D [K18739]
  Jasper (116168320): PC4 and SFRS1-interacting protein [K25057]

This pathway is Viral life cycle - HIV-1 - Photinus pyralis (common eastern firefly).
KEGG pathway ppyr03250
Class: Genetic Information Processing > Information processing in viruses
